D-glucarate degradation in Rhodococcoides kyotonense

Class: Carbohydrate acid metabolism. Proteins placed by automatic annotation (unreviewed entries).

Sub-pathway: 2,5-dioxopentanoate from D-glucarate
Step 1 of 2: glucarate dehydratase (EC 4.2.1.40). Genes: SAMN05421642_108223 (A0A239JGR7)
  D-glucarate = 5-dehydro-4-deoxy-D-glucarate + H2O [RHEA:14573]
Step 2 of 2: 5-dehydro-4-deoxyglucarate dehydratase (EC 4.2.1.41). Genes: A3K89_23975 (A0A177YC15), SAMN05421642_108225 (A0A239JGZ6)
  5-dehydro-4-deoxy-D-glucarate + H(+) = 2,5-dioxopentanoate + CO2 + H2O [RHEA:24608]
